A KEGG organism pathway
Organism: Cinclus cinclus (white-throated dipper) (Eukaryotes > Animals > Birds > Passeriformes)
Derived from the reference map by orthology, which does not show that the pathway is active here.
Only part of this genome's gene assignments is listed here.

Interactions and regulation (reference wiring, genes placed by orthology)
- JAG1 induces expression of CCND1.
- APELA activates APLNR.
- APELA represses expression of TGFBR1.
- APLNR binds GNAI1 group (GNAI1, GNAI2, GNAI3, GNB1, GNB5, GNG3, GNG4, GNG5, GNG7, GNG10, GNG12, GNG13, GNGT2, 134045272 [GNG11]), GNB1 group (GNB1, GNB5, GNG3, GNG4, GNG5, GNG7, GNG10, GNG12, GNG13, GNGT2, 134056145 [GNAQ], 134045272 [GNG11]) and GNA13 group (GNA13, GNB1, GNB5, GNG3, GNG4, GNG5, GNG7, GNG10, GNG12, GNG13, GNGT2, 134045272 [GNG11]).
- APLNR indirectly induces expression of PIK3C3/PIK3R4.
- GNAI1 group activates PIK3CG/PIK3R5/PIK3R6 and PRKCE.
- GNAI1 group inhibits ADCY1 group (ADCY1, ADCY2, ADCY3, ADCY5, ADCY6, ADCY7, ADCY8, ADCY9).
- PRKCE activates HRAS group (HRAS, KRAS, NRAS, RRAS2, MRAS), SLC9A1 and MYLK group (MYLK, MYLK3, MYLK2, MYLK4, 134053418 [MYLK]).
- MYLK group activates MYL2/MYL3/134053136 [MYL4] by phosphorylation.
- HRAS group activates RAF1.
- RAF1 activates MAP2K1/MAP2K2 by phosphorylation.
- MAP2K1/MAP2K2 activates MAPK1 by phosphorylation.
- MAPK1 activates RPS6KB2/RPS6KB1 by phosphorylation.
- MAPK1 activates SLC9A1.
- RPS6KB2/RPS6KB1 activates RPS6.
- ADCY1 group activates 3',5'-Cyclic AMP.
- 3',5'-Cyclic AMP activates PRKACB.
- PIK3CG/PIK3R5/PIK3R6 acts indirectly on AKT3/AKT1 (phosphorylation).
- AKT3/AKT1 activates NOS1/NOS2/NOS3, MAPK1 and PDE3B by phosphorylation.
- AKT3/AKT1 indirectly activates MTOR.
- NOS1/NOS2/NOS3 activates Nitric oxide.
- MTOR activates RPS6KB2/RPS6KB1 by phosphorylation.
- MAPK1 activates RPS6KB2/RPS6KB1.
- MAPK1 induces expression of EGR1 and JAG1.
- EGR1 induces expression of SPP1.
- PDE3B inhibits 3',5'-Cyclic AMP.
- GNB1 group activates PRKAA2 group (PRKAA2, PRKAA1, PRKAB2, PRKAB1, PRKAG3, PRKAG2, PRKAG1), HRAS group and PLCB1/PLCB4/PLCB2.
- PLCB1/PLCB4/PLCB2 activates D-myo-Inositol 1,4,5-trisphosphate and Diacylglycerol.
- Diacylglycerol activates PRKCE.
- D-myo-Inositol 1,4,5-trisphosphate activates ITPR1/ITPR2/ITPR3 and RYR1/RYR2/RYR3.
- RYR1/RYR2/RYR3 activates Calcium cation.
- Calcium cation activates CALM2/CALM1/134043293 [CALM].
- CALM2/CALM1/134043293 [CALM] activates MYLK group and NOS1/NOS2/NOS3.
- PRKAA2 group induces expression of PLIN1.
- PRKAA2 group indirectly induces expression of PPARGC1A and KLF2.
- PRKAA2 group indirectly represses expression of SPHK1.
- PPARGC1A induces expression of NRF1 and TFAM.
- KLF2 induces expression of NOS1/NOS2/NOS3.
- SPHK1 activates Sphingosine 1-phosphate.
- PIK3C3/PIK3R4 binds BECN1.
- BECN1 activates MAP1LC3C/MAP1LC3B/MAP1LC3A.
- GNA13 group indirectly activates CAMK4/134054502 [CAMK4].
- CAMK4/134054502 [CAMK4] inhibits HDAC4/HDAC5 by phosphorylation.
- HDAC4/HDAC5 represses expression of MEF2A/MEF2B/MEF2C.
- MEF2A/MEF2B/MEF2C induces expression of KLF2.
- TGFBR1 activates SMAD2/SMAD3.
- SMAD2/SMAD3 binds SMAD4/134055316 [SMAD4].
- The complex of SMAD4/134055316 [SMAD4] + SMAD2/SMAD3 induces expression of SPHK1, ACTA2 and CCN2.
- The complex of SMAD4/134055316 [SMAD4] + SMAD2/SMAD3 represses expression of CDH1.
- PLAT inhibits Fibrin.

Genes
- MYLK (134047494): (RefSeq) myosin light chain kinase, smooth muscle isoform X1 [K00907; EC 2.7.11.18]
- MYLK3 (134048207): (RefSeq) myosin light chain kinase 3 [K00907; EC 2.7.11.18]
- MYLK2 (134051452): (RefSeq) myosin light chain kinase 2, skeletal/cardiac muscle [K00907; EC 2.7.11.18]
- 134053418: myosin light chain kinase, smooth muscle-like [K00907; EC 2.7.11.18]
- MYLK4 (134054382): (RefSeq) myosin light chain kinase family member 4 [K00907; EC 2.7.11.18]
- PIK3C3 (134056347): (RefSeq) phosphatidylinositol 3-kinase catalytic subunit type 3 isoform X1 [K00914; EC 2.7.1.137]
- PLAT (134054674): (RefSeq) tissue-type plasminogen activator [K01343; EC 3.4.21.68]
- CALM2 (134042664): calmodulin [K02183]
- 134043293: calmodulin [K02183]
- CALM1 (134045631): calmodulin [K02183]
- HRAS (134044786): GTPase HRas [K02833]
- RPS6 (134056978): small subunit ribosomal protein S6e [K02991]
- AGTR1 (134047942): angiotensin II receptor type 1 [K04166]
- APLNR (134045759): apelin receptor [K04174]
- PRKACB (134046983): (RefSeq) cAMP-dependent protein kinase catalytic subunit beta isoform X1 [K04345; EC 2.7.11.11]
- GNG12 (134046647): guanine nucleotide-binding protein G(I)/G(S)/G(O) subunit gamma-12 [K04347]
- RAF1 (134048804): (RefSeq) RAF proto-oncogene serine/threonine-protein kinase isoform X1 [K04366; EC 2.7.11.1]
- MAP2K1 (134049356): (RefSeq) dual specificity mitogen-activated protein kinase kinase 1 [K04368; EC 2.7.12.2]
- MAP2K2 (134054283): (RefSeq) dual specificity mitogen-activated protein kinase kinase 2 isoform X1 [K04369; EC 2.7.12.2]
- MAPK1 (134050762): (RefSeq) mitogen-activated protein kinase 1 [K04371; EC 2.7.11.24]
- MEF2C (134056111): MADS-box transcription enhancer factor 2C [K04454]
- AKT3 (134042645): (RefSeq) RAC-gamma serine/threonine-protein kinase [K04456; EC 2.7.11.1]
- AKT1 (134045155): (RefSeq) RAC-alpha serine/threonine-protein kinase [K04456; EC 2.7.11.1]
- SMAD2 (134056125): mothers against decapentaplegic homolog 2 [K04500]
- 134055316: mothers against decapentaplegic homolog 4 [K04501]
- SMAD4 (134056882): mothers against decapentaplegic homolog 4 [K04501]
- CCND1 (134045852): G1/S-specific cyclin-D1 [K04503]
- GNB1 (134052881): guanine nucleotide-binding protein G(I)/G(S)/G(T) subunit beta-1 [K04536]
- GNB5 (134049343): guanine nucleotide-binding protein subunit beta-5 [K04539]
- GNG3 (134055662): guanine nucleotide-binding protein G(I)/G(S)/G(O) subunit gamma-3 [K04540]
- GNG4 (134041942): guanine nucleotide-binding protein G(I)/G(S)/G(O) subunit gamma-4 [K04541]
- GNG5 (134046531): guanine nucleotide-binding protein G(I)/G(S)/G(O) subunit gamma-5 [K04542]
- GNG7 (134054538): guanine nucleotide-binding protein G(I)/G(S)/G(O) subunit gamma-7 [K04543]
- GNG10 (134056377): guanine nucleotide-binding protein G(I)/G(S)/G(O) subunit gamma-10 [K04545]
- 134045272: guanine nucleotide-binding protein G(I)/G(S)/G(O) subunit gamma-11 [K04546]
- GNG13 (134050678): guanine nucleotide-binding protein G(I)/G(S)/G(O) subunit gamma-13 [K04547]
- GNGT2 (134053380): guanine nucleotide-binding protein G(I)/G(S)/G(O) subunit gamma-T2 [K04549]
- GNAI1 (134042905): guanine nucleotide-binding protein G(i) subunit alpha [K04630]
- GNAI2 (134048716): guanine nucleotide-binding protein G(i) subunit alpha [K04630]
- GNAI3 (134053994): guanine nucleotide-binding protein G(i) subunit alpha [K04630]
- 134056145: guanine nucleotide-binding protein G(q) subunit alpha [K04634]
- GNA13 (134051994): guanine nucleotide-binding protein subunit alpha-13 [K04639]
- TGFBR1 (134047324): (RefSeq) TGF-beta receptor type-1 isoform X1 [K04674; EC 2.7.11.30]
- RPS6KB2 (134045175): (RefSeq) ribosomal protein S6 kinase beta-2 isoform X1 [K04688; EC 2.7.11.1]
- RPS6KB1 (134052669): (RefSeq) ribosomal protein S6 kinase beta-1 isoform X1 [K04688; EC 2.7.11.1]
- SPHK1 (134052033): (RefSeq) sphingosine kinase 1 [K04718; EC 2.7.1.91]
- ITPR1 (134048833): inositol 1,4,5-triphosphate receptor type 1 [K04958]
- ITPR2 (134043475): inositol 1,4,5-triphosphate receptor type 2 [K04959]
- ITPR3 (134054167): inositol 1,4,5-triphosphate receptor type 3 [K04960]
- RYR1 (134055980): ryanodine receptor 1 [K04961]
- RYR2 (134041939): ryanodine receptor 2 [K04962]
- RYR3 (134045556): ryanodine receptor 3 [K04963]
- CDH1 (134048198): cadherin 1, type 1, E-cadherin [K05689]
- SLC9A1 (134053740): solute carrier family 9 (sodium/hydrogen exchanger), member 1 [K05742]
- SLC8A1 (134042786): solute carrier family 8 (sodium/calcium exchanger) [K05849]
- SLC8A3 (134044872): solute carrier family 8 (sodium/calcium exchanger) [K05849]
- PLCB1 (134042760): (RefSeq) 1-phosphatidylinositol 4,5-bisphosphate phosphodiesterase beta-1 [K05858; EC 3.1.4.11]
- PLCB4 (134042761): (RefSeq) 1-phosphatidylinositol 4,5-bisphosphate phosphodiesterase beta-4 [K05858; EC 3.1.4.11]
- PLCB2 (134045843): (RefSeq) 1-phosphatidylinositol 4,5-bisphosphate phosphodiesterase beta-2 isoform X1 [K05858; EC 3.1.4.11]
- 134054502: calcium/calmodulin-dependent protein kinase type IV-like [K05869; EC 2.7.11.17]
- CAMK4 (134056303): (RefSeq) calcium/calmodulin-dependent protein kinase type IV [K05869; EC 2.7.11.17]
- JAG1 (134042269): jagged-1 [K06052]
- SPP1 (134044615): secreted phosphoprotein 1 [K06250]
- CCN2 (134041823): connective tissue growth factor (insulin-like growth factor-binding protein 8) [K06827]
- PRKAA2 (134046660): (RefSeq) 5'-AMP-activated protein kinase catalytic subunit alpha-2 [K07198; EC 2.7.11.31]
- PRKAA1 (134056393): (RefSeq) 5'-AMP-activated protein kinase catalytic subunit alpha-1 isoform X1 [K07198; EC 2.7.11.31]
- PRKAB2 (134046746): 5'-AMP-activated protein kinase, regulatory beta subunit [K07199]
- PRKAB1 (134050902): 5'-AMP-activated protein kinase, regulatory beta subunit [K07199]
- PRKAG3 (134047230): 5'-AMP-activated protein kinase, regulatory gamma subunit [K07200]
- PRKAG2 (134052008): 5'-AMP-activated protein kinase, regulatory gamma subunit [K07200]
- PRKAG1 (134054936): 5'-AMP-activated protein kinase, regulatory gamma subunit [K07200]
- PPARGC1A (134044280): alpha peroxisome proliferator-activated receptor gamma coactivator 1-alpha [K07202]
- MTOR (134052757): (RefSeq) serine/threonine-protein kinase mTOR [K07203; EC 2.7.11.1]
- KRAS (134043476): GTPase KRas [K07827]
- NRAS (134054233): GTPase NRas [K07828]
- RRAS2 (134044860): Ras-related protein R-Ras2 [K07830]
- MRAS (134047145): Ras-related protein M-Ras [K07831]
- ADCY1 (134045806): (RefSeq) adenylate cyclase type 1 [K08041; EC 4.6.1.1]
- ADCY2 (134052671): (RefSeq) adenylate cyclase type 2 [K08042; EC 4.6.1.1]
- ADCY3 (134042364): (RefSeq) adenylate cyclase type 3 [K08043; EC 4.6.1.1]
- ADCY5 (134047197): (RefSeq) adenylate cyclase type 5 [K08045; EC 4.6.1.1]
- ADCY6 (134054874): (RefSeq) adenylate cyclase type 6 isoform X1 [K08046; EC 4.6.1.1]
- ADCY7 (134048324): (RefSeq) adenylate cyclase type 7 [K08047; EC 4.6.1.1]
- ADCY8 (134043451): (RefSeq) LOW QUALITY PROTEIN: adenylate cyclase type 8 [K08048; EC 4.6.1.1]
- ADCY9 (134050688): (RefSeq) adenylate cyclase type 9 isoform X1 [K08049; EC 4.6.1.1]
- PIK3R4 (134053880): (RefSeq) phosphoinositide 3-kinase regulatory subunit 4 isoform X1 [K08333; EC 2.7.11.1]
- BECN1 (134053069): beclin [K08334]
- PLIN1 (134049274): perilipin-1 [K08768]
- EGR1 (134049538): early growth response protein 1 [K09203]
- MEF2A (134049288): MADS-box transcription enhancer factor 2A [K09260]
- MEF2B (134054352): MADS-box transcription enhancer factor 2B [K09261]
- MYL2 (134050791): myosin regulatory light chain 2 [K10351]
- MAP1LC3C (134041892): microtubule-associated protein 1 light chain [K10435]
- MAP1LC3B (134048393): microtubule-associated protein 1 light chain [K10435]
- MAP1LC3A (134051424): microtubule-associated protein 1 light chain [K10435]
- HDAC4 (134052369): (RefSeq) histone deacetylase 4 [K11406; EC 3.5.1.98]
- HDAC5 (134053390): (RefSeq) histone deacetylase 5 isoform X1 [K11406; EC 3.5.1.98]
- TFAM (134046049): transcription factor A, mitochondrial [K11830]
- NRF1 (134043725): nuclear respiratory factor 1 [K11831]
- ACTA2 (134046241): actin, aortic smooth muscle [K12313]
- MYL3 (134044099): myosin light chain 3 [K12749]
- 134053136: myosin light chain 4 [K12750]
- NOS1 (134051140): (RefSeq) nitric oxide synthase 1 [K13240; EC 1.14.13.39]
- NOS2 (134052428): (RefSeq) nitric oxide synthase, inducible [K13241; EC 1.14.13.39]
- NOS3 (134044050): (RefSeq) nitric oxide synthase 3 isoform X1 [K13242; EC 1.14.13.39]
- PDE3B (134045091): (RefSeq) cGMP-inhibited 3',5'-cyclic phosphodiesterase 3B isoform X1 [K13296; EC 3.1.4.17]
- KLF2 (134054498): krueppel-like factor 2 [K17845]
- PRKCE (134042132): (RefSeq) protein kinase C epsilon type [K18050; EC 2.7.11.13]
- PIK3CG (134042887): (RefSeq) phosphatidylinositol 4,5-bisphosphate 3-kinase catalytic subunit gamma isoform [K21289; EC 2.7.1.153]
- PIK3R5 (134052023): phosphoinositide-3-kinase regulatory subunit 5/6 [K21290]
- PIK3R6 (134052088): phosphoinositide-3-kinase regulatory subunit 5/6 [K21290]
- SMAD3 (134049045): mothers against decapentaplegic homolog 3 [K23605]
- APELA (134043925): apelin receptor early endogenous ligand [K25355]

The pathway described above: Apelin signaling pathway - Cinclus cinclus (white-throated dipper)
KEGG pathway ccic04371
Class: Environmental Information Processing > Signal transduction
